Peptidyl-diphthamide biosynthesis in Oceanodroma tethys

Class: Protein modification. Proteins placed by automatic annotation (unreviewed entries).

Member: diphthine--ammonia ligase (EC 6.3.1.14). Genes: Dph6 (HYDTET_R03807, A0A7K9MJ41)
  diphthine-[translation elongation factor 2] + NH4(+) + ATP = diphthamide-[translation elongation factor 2] + AMP + diphosphate + H(+) [RHEA:19753]
Member: 2-(3-amino-3-carboxypropyl)histidine synthase (EC 2.5.1.108). Genes: Dph1 (HYDTET_R06822, A0A7K9MK59)
  L-histidyl-[translation elongation factor 2] + S-adenosyl-L-methionine = 2-[(3S)-amino-3-carboxypropyl]-L-histidyl-[translation elongation factor 2] + S-methyl-5'-thioadenosine + H(+) [RHEA:36783]
Member: diphthine methyl ester synthase (EC 2.1.1.314). Genes: Dph5 (HYDTET_R07672, A0A7K9MKV1)
  2-[(3S)-amino-3-carboxypropyl]-L-histidyl-[translation elongation factor 2] + 4 S-adenosyl-L-methionine = diphthine methyl ester-[translation elongation factor 2] + 4 S-adenosyl-L-homocysteine + 3 H(+) [RHEA:42652]
Other members. Genes: Dph2 (HYDTET_R14707, A0A7K9MEP0)
